Organism: Chinchilla lanigera
Source: Rat Genome Database Pathway Ontology annotations
Evidence codes: ISO sequence orthology

Genes annotated directly: ISO from SMPDB (29):
Chrna4 Atp1b1 Scn10a Slc6a3 Cacna2d2 Kcnd2 Pcsk2 Atp1b2 Slc6a2 Cacna1a Scn1b Fxyd2 Atp1b3 Atp1a2 Atp1a3 Atp1b4 Atp1a1 Kcnip2 Chrnb2 Grin2a Htr1a Slc6a4 Drd1 Pomc Grin3a
Oprm1 Adra1a Grin1 Cacnb1

Pathway: fentanyl pharmacodynamics pathway
The pathway of fentonyl-target interaction and of the biochemical or physiological responses to drug. The drug is a synthetic opioid analgesic acting as a strong inhibitor of mu receptors. Genetic variations can cause differences in the response of the organism to the drug.
Identifier: PW:0002036
Parent terms: is a fentanyl drug pathway
